Organism: Vagococcus humatus. Proteins placed by automatic annotation (unreviewed entries).

Sub-pathway: L-isoleucine from 2-oxobutanoate
Step 4 of 4: branched-chain-amino-acid transaminase (EC 2.6.1.42). Genes: C7P63_06235 (A0A3S0AC18)
  L-valine + 2-oxoglutarate = 3-methyl-2-oxobutanoate + L-glutamate [RHEA:24813]
  L-isoleucine + 2-oxoglutarate = (S)-3-methyl-2-oxopentanoate + L-glutamate [RHEA:24801]
  L-leucine + 2-oxoglutarate = 4-methyl-2-oxopentanoate + L-glutamate [RHEA:18321]

Pathway: L-isoleucine biosynthesis (amino-acid biosynthesis) in Vagococcus humatus.
